MapMan bin: Redox homeostasis > ascorbate-based redox regulation > dehydroascorbate reductase (DHAR)
Species: Citrus clementina
Database: MapMan bin assignment (PLAZA 5.0)
Identifier: 10.5.3
Parent bin: Redox homeostasis > ascorbate-based redox regulation

Genes assigned to this bin (2):
- Ciclev10032931m.g
- LOC18039014 (glutathione S-transferase DHAR3, chloroplastic)
